A KEGG organism pathway
Organism: Kangiella profundi (Prokaryotes > Bacteria > other Gammaproteobacteria > Kangiella)
Derived from the reference map by orthology, which does not show that the pathway is active here.

## Reactions
Nitrite => Nitric oxide. Nitric oxide + H2O + Ferricytochrome c <=> Nitrite + Ferrocytochrome c + H+ (R00783, EC 1.7.2.1). Catalysed by nitrite reductase (NO-forming): nirK (CW740_09545); nitrite reductase (NO-forming) / hydroxylamine reductase: CW740_09800.
Nitrite => Nitric oxide. Nitric oxide + H2O + Oxidized azurin <=> Nitrite + Reduced azurin + H+ (R00785, EC 1.7.2.1). Catalysed by nitrite reductase (NO-forming): nirK; nitrite reductase (NO-forming) / hydroxylamine reductase: CW740_09800.
Nitric oxide => Nitrous oxide. 2 Nitric oxide + 2 Ferrocytochrome c + 2 H+ <=> Nitrous oxide + 2 Ferricytochrome c + H2O (R00294, EC 1.7.2.5). Catalysed by nitric oxide reductase subunit B: CW740_09615.
Ammonia => L-Glutamine. ATP + L-Glutamate + Ammonia <=> ADP + Orthophosphate + L-Glutamine (R00253, EC 6.3.1.2). Catalysed by glutamine synthetase: glnA (CW740_10685).
L-Glutamate <=> Ammonia. L-Glutamate + NAD+ + H2O <=> 2-Oxoglutarate + Ammonia + NADH + H+ (R00243, EC 1.4.1.2). Catalysed by glutamate dehydrogenase: CW740_09330.
L-Glutamate <=> Ammonia. L-Glutamate + NADP+ + H2O <=> 2-Oxoglutarate + Ammonia + NADPH + H+ (R00248, EC 1.4.1.4). Catalysed by glutamate dehydrogenase (NADP+): CW740_09740.
CO2 => HCO3-. HCO3- + H+ <=> CO2 + H2O (R10092, EC 4.2.1.1). Catalysed by carbonic anhydrase: CW740_01105.
Hydroxylamine => Ammonia. Ammonia + NAD+ + H2O <=> Hydroxylamine + NADH + H+ (R00143, EC 1.7.99.1). Catalysed by nitrite reductase (NO-forming) / hydroxylamine reductase: CW740_09800.

This pathway is Nitrogen metabolism - Kangiella profundi.
KEGG pathway kpd00910
Class: Metabolism > Energy metabolism

The biological process of the nitrogen cycle is a complex interplay among different microorganisms catalyzing different reactions, where nitrogen is found in various oxidation states ranging from +5 in nitrate to -3 in ammonia. The core nitrogen cycle involves four reduction pathways and two oxidation pathways. Nitrogen fixation is the process of reducing atmospheric molecular nitrogen to ammonia, a biologically useful reduced form incorporated into amino acids and other vital compounds. The ability of fixing atmospheric nitrogen by the nitrogenase enzyme complex is present in restricted prokaryotes (diazotrophs). The other reduction pathways are assimilatory nitrate reduction and dissimilatory nitrate reduction both for conversion to ammonia, and denitrification. Denitrification is a respiration in which nitrate or nitrite is reduced as a terminal electron acceptor under low oxygen or anoxic conditions, producing gaseous nitrogen compounds (N2, NO and N2O) to the atmosphere. The two oxidation pathways are nitrification and anaerobic ammonium oxidation (anammox). Nitrification is the oxidation of ammonia (NH3) with oxygen into nitrite followed by the oxidation of nitrite into nitrate. The first step is performed by ammonia-oxidizing microorganisms (e.g., Nitrosomonas and Nitrosococcus) and the second step by nitrite-oxidizing microorganisms (e.g., Nitrobacter). Anammox is a biochemical process of oxidizing ammonium (NH4+) into dinitrogen gas (N2) using nitrite as an electron acceptor. It occurs in the anammoxosome, a membrane bound compartment inside the cytoplasm, of anammox bacteria (e.g., Planctomycetes).
